Biosynthesis of various other secondary metabolites - Chromobacterium rhizoryzae
KEGG pathway crz00997
Organism: Chromobacterium rhizoryzae (Prokaryotes > Bacteria > Betaproteobacteria > Chromobacterium)
Derived from the reference map by orthology, which does not show that the pathway is active here.
Class: Metabolism > Biosynthesis of other secondary metabolites

Reactions:
* 2-Amino-4,5-dihydroxy-6-oxo-7-(phosphooxy)heptanoate => 3-Amino-4-hydroxybenzoate. 2-Amino-4,5-dihydroxy-6-oxo-7-(phosphooxy)heptanoate <=> 3-Amino-4-hydroxybenzoate + Orthophosphate + 2 H2O (R10469, EC 4.1.99.20). Catalysed by 3-amino-4-hydroxybenzoic acid synthase: D1345_21920.
* L-Tyrosine => (2S)-3-(4-Hydroxyphenyl)-2-isocyanopropanoate. L-Tyrosine + D-Ribulose 5-phosphate <=> (2S)-3-(4-Hydroxyphenyl)-2-isocyanopropanoate + Hydroxyacetone + Formaldehyde + Orthophosphate + H2O (R12150, EC 4.1.99.24). Catalysed by L-tyrosine isonitrile synthase: D1345_08635.
* (2E)-3-(4-Hydroxyphenyl)-2-isocyanoprop-2-enoate <=> Paerucumarin (R12884). Catalysed by paerucumarin biosynthesis protein PvcC: D1345_20740.
* L-Lysine => N6-Hydroxy-L-lysine. L-Lysine + Oxygen + NADPH + H+ <=> N6-Hydroxy-L-lysine + NADP+ + H2O (R00448, EC 1.14.13.59). Catalysed by lysine N6-hydroxylase: D1345_06150.
